Pathway: Nicotinate and nicotinamide metabolism - Pseudomonas azotoformans
KEGG pathway pazo00760
Organism: Pseudomonas azotoformans (Prokaryotes > Bacteria > other Gammaproteobacteria > Pseudomonas)
The steps and any description are KEGG's general ones. This genome's genes are matched to them by orthology.
Class: Metabolism > Metabolism of cofactors and vitamins

## Nicotinate degradation, nicotinate => fumarate (module M00622, complete in this genome)
1. Nicotinate => 6-Hydroxynicotinate. Nicotinate + H2O + 2 Ferricytochrome <=> 6-Hydroxynicotinate + 2 Ferrocytochrome + 2 H+ (R09473, EC 1.17.2.1). Catalysed by nicotinate dehydrogenase subunit A: AYR47_21630; nicotinate dehydrogenase subunit B: AYR47_21635.
2. 6-Hydroxynicotinate => 2,5-Dihydroxypyridine. 6-Hydroxynicotinate + NADH + Oxygen + H+ <=> 2,5-Dihydroxypyridine + NAD+ + CO2 + H2O (R08764, EC 1.14.13.114). Catalysed by 6-hydroxynicotinate 3-monooxygenase: AYR47_21615.
3. 2,5-Dihydroxypyridine => N-Formylmaleamic acid. 2,5-Dihydroxypyridine + Oxygen <=> N-Formylmaleamic acid (R09125, EC 1.13.11.9). Catalysed by 2,5-dihydroxypyridine 5,6-dioxygenase: AYR47_21620.
4. N-Formylmaleamic acid => Maleamate. N-Formylmaleamic acid + H2O <=> Maleamate + Formate (R09126, EC 3.5.1.106). Catalysed by N-formylmaleamate deformylase: AYR47_21610.
5. Maleamate => Maleic acid. Maleic acid + Ammonia <=> Maleamate + H2O (R03540, EC 3.5.1.107). Catalysed by maleamate amidohydrolase: AYR47_21600.
6. Maleic acid <=> Fumarate (R01087, EC 5.2.1.1). Catalysed by maleate isomerase: AYR47_21605.

## NAD biosynthesis, aspartate => quinolinate => NAD (module M00115, partly present)
1. L-Aspartate => Iminoaspartate. L-Aspartate + Oxygen <=> Iminoaspartate + Hydrogen peroxide (R00481, EC 1.4.3.16). Catalysed by L-aspartate oxidase: AYR47_14530.
2. Iminoaspartate => Quinolinate. Reaction R04292. No gene is listed for this step.
3. Quinolinate => Nicotinate D-ribonucleotide. Reaction R03348. No gene is listed for this step.
4. Nicotinate D-ribonucleotide <=> Deamino-NAD+. ATP + Nicotinate D-ribonucleotide <=> Diphosphate + Deamino-NAD+ (R03005, EC 2.7.7.18). Catalysed by nicotinate-nucleotide adenylyltransferase: AYR47_03220.
5. Deamino-NAD+ => NAD+. ATP + Deamino-NAD+ + Ammonia <=> AMP + Diphosphate + NAD+ (R00189, EC 6.3.1.5). Catalysed by NAD+ synthase: nadE (AYR47_09920), nadE (AYR47_19085).

## Further reactions
* Succinate semialdehyde => Succinate. Succinate semialdehyde + NAD+ + H2O <=> Succinate + NADH + H+ (R00713, EC 1.2.1.16, 1.2.1.24). Catalysed by succinate-semialdehyde dehydrogenase / glutarate-semialdehyde dehydrogenase: gabD (AYR47_08050), gabD (AYR47_21275), gabD (AYR47_21695); succinate-semialdehyde dehydrogenase: AYR47_27630.
* Succinate semialdehyde => Succinate. Succinate semialdehyde + NADP+ + H2O <=> Succinate + NADPH + H+ (R00714, EC 1.2.1.16, 1.2.1.79). Catalysed by succinate-semialdehyde dehydrogenase / glutarate-semialdehyde dehydrogenase: gabD; succinate-semialdehyde dehydrogenase: AYR47_27630.
* Nicotinate D-ribonucleotide <=> Nicotinate. Nicotinate D-ribonucleotide + Diphosphate + ADP + Orthophosphate <=> Nicotinate + 5-Phospho-alpha-D-ribose 1-diphosphate + ATP + H2O + H+ (R01724, EC 6.3.4.21). Catalysed by nicotinate phosphoribosyltransferase: AYR47_09925, AYR47_19080.
* Nicotinate D-ribonucleotide => Nicotinate D-ribonucleoside. Nicotinate D-ribonucleotide + H2O <=> Nicotinate D-ribonucleoside + Orthophosphate (R03346, EC 3.1.3.5). Catalysed by 5'-nucleotidase: AYR47_15720; 5'/3'-nucleotidase: AYR47_13695.
* Deamino-NAD+ => Nicotinate D-ribonucleotide. Deamino-NAD+ + H2O <=> AMP + Nicotinate D-ribonucleotide (R03004, EC 3.6.1.22, 3.6.1.9). Catalysed by NAD+ diphosphatase: AYR47_21230; nucleoside triphosphate diphosphatase: AYR47_29205.
* Nicotinamide => Nicotinate. Nicotinamide + H2O <=> Nicotinate + Ammonia (R01268, EC 3.5.1.19). Catalysed by nicotinamidase/pyrazinamidase: AYR47_19075.
* NAD+ => Nicotinamide D-ribonucleotide. NAD+ + H2O <=> AMP + Nicotinamide D-ribonucleotide (R00103, EC 3.6.1.22, 3.6.1.9). Catalysed by NAD+ diphosphatase: AYR47_21230; nucleoside triphosphate diphosphatase: AYR47_29205.
* Nicotinamide D-ribonucleotide <=> NAD+. ATP + Nicotinamide D-ribonucleotide <=> Diphosphate + NAD+ (R00137, EC 2.7.7.18). Catalysed by nicotinate-nucleotide adenylyltransferase: AYR47_03220.
* NAD+ => NADP+. ATP + NAD+ <=> ADP + NADP+ (R00104, EC 2.7.1.23). Catalysed by NAD+ kinase: ppnK (AYR47_20210).
* NAD+ <=> NADP+. NADPH + NAD+ <=> NADP+ + NADH (R00112, EC 1.6.1.1). Catalysed by NAD(P) transhydrogenase: AYR47_15100.
* NAD+ <=> NADP+. NADPH + NAD+ + H+ <=> NADP+ + NADH + H+ (R13176, EC 7.1.1.1). Catalysed by proton-translocating NAD(P)+ transhydrogenase subunit alpha: AYR47_07625, AYR47_07630; proton-translocating NAD(P)+ transhydrogenase subunit beta: AYR47_07620.
* Nicotinamide D-ribonucleotide => Nicotinate D-ribonucleotide. Nicotinamide D-ribonucleotide + H2O <=> Nicotinate D-ribonucleotide + Ammonia (R02322, EC 3.5.1.42). Catalysed by nicotinamide-nucleotide amidase: AYR47_13145.
* Nicotinamide D-ribonucleotide => Nicotinamide-beta-riboside. Nicotinamide D-ribonucleotide + H2O <=> Nicotinamide-beta-riboside + Orthophosphate (R02323, EC 3.1.3.5). Catalysed by 5'-nucleotidase: AYR47_15720; 5'/3'-nucleotidase: AYR47_13695.

## Other genes on the map
* AYR47_31345: quinolinate synthase

## Modules complete in this genome
* Nicotinate degradation, nicotinate => fumarate (M00622)
